Organism: Euhalothece natronophila Z-M001, genome GCF_007904085.1 (Cyanobacteriota); 7 of 11 orthologous groups of one pathway present.

- ThiC, 4-amino-2-methyl-5-hydroxymethylpyrimidine (HMP) synthase ThiC (COG0422; EC 4.1.99.17): FRE64_RS05070 (WP_146294957.1, 458 aa)
- ThiD, Hydroxymethylpyrimidine/phosphomethylpyrimidine kinase (COG0351; EC 2.7.1.49;EC 2.7.4.7): FRE64_RS03970 (WP_146294768.1, 268 aa)
- ThiS, Sulfur carrier protein ThiS (COG2104): FRE64_RS01260 (WP_146294300.1, 78 aa)
- ThiE, Thiamine monophosphate synthase (COG0352; EC 2.5.1.3): FRE64_RS01255 (WP_222597879.1, 338 aa)
- ThiG, Thiazole synthase ThiGH, ThiG subunit (COG2022; EC 2.8.1.10): FRE64_RS18075 (WP_146295052.1, 660 aa)
- ThiH, 2-iminoacetate synthase ThiH (COG1060; EC 4.1.99.19): FRE64_RS05620 (WP_146295049.1, 313 aa), FRE64_RS08190 (WP_146295519.1, 383 aa)
- ThiL, Thiamine monophosphate kinase (COG0611; EC 2.7.4.16): FRE64_RS15960 (WP_146297135.1, 346 aa), FRE64_RS15990 (WP_146297141.1, 69 aa)
Not found in this genome: ThiI (COG0301), ThiM (COG2145), ThiN (COG1564), ThiR (COG1992)

Pathway or system: Thiamine biosynthesis.
